Organism: Glaciibacter superstes SW19, genome GCF_030866825.1 (Actinomycetota); 4 of 7 orthologous groups of one pathway present.

- Dcd, dCTP deaminase (COG0717; EC 3.5.4.13): QU604_RS21345 (WP_308466615.1, 201 aa)
  dCTP + H2O + H(+) = dUTP + NH4(+)
- Dut, dUTP pyrophosphatase (dUTPase) (COG0756; EC 3.6.1.23): QU604_RS11245 (WP_308464725.1, 152 aa)
  dUTP + H2O = dUMP + diphosphate + H(+)
- ThyA, Thymidylate synthase (COG0207; EC 2.1.1.45): QU604_RS01045 (WP_308466941.1, 225 aa), QU604_RS11430 (WP_308464760.1, 269 aa)
  dUMP + (6R)-5,10-methylene-5,6,7,8-tetrahydrofolate = 7,8-dihydrofolate + dTMP
- Tmk, Thymidylate kinase (COG0125; EC 2.7.4.9): QU604_RS06435 (WP_308467981.1, 224 aa)
  dTMP + ATP = dTDP + ADP
Not found in this genome: NrdD (COG1328), Dut2 (COG4508), ThyX (COG1351)

Pathway or system: Thymidylate biosynthesis.
